Trans-cinnamate biosynthesis in Carpinus fangiana

Class: Phenylpropanoid metabolism. Proteins placed by automatic annotation (unreviewed entries).

Sub-pathway: trans-cinnamate from L-phenylalanine
Step 1 of 1: phenylalanine ammonia-lyase (EC 4.3.1.24); phenylalanine/tyrosine ammonia-lyase (EC 4.3.1.25). Genes: FH972_001660 (A0A5N6QF26), FH972_001659 (A0A5N6QFL4), FH972_003036 (A0A5N6QGQ8), FH972_003039 (A0A5N6QGR2), FH972_003037 (A0A5N6QH69), FH972_017574 (A0A5N6RLE7)
  L-phenylalanine = (E)-cinnamate + NH4(+) [RHEA:21384]
